Pathway: Biosynthesis of various plant secondary metabolites - Thiocapsa bogorovii
KEGG pathway tbog00999
Organism: Thiocapsa bogorovii (Prokaryotes > Bacteria > other Gammaproteobacteria > Thiocapsa)
Genes are placed on KEGG's reference pathway by orthology. The organism may not use every step.
Class: Metabolism > Biosynthesis of other secondary metabolites

Reactions
* L-Methionine => S-Adenosyl-L-methionine. Orthophosphate + Diphosphate + S-Adenosyl-L-methionine <=> ATP + L-Methionine + H2O (R00177, EC 2.5.1.6). Catalysed by S-adenosylmethionine synthetase: metK (LT988_08035).
* cis-beta-D-Glucosyl-2-hydroxycinnamate => cis-2-Hydroxycinnamate. cis-beta-D-Glucosyl-2-hydroxycinnamate + H2O <=> cis-2-Hydroxycinnamate + D-Glucose (R04998, EC 3.2.1.21). Catalysed by beta-glucosidase: LT988_15855, LT988_16095.
* 3-Dehydroshikimate => 3,5-Dehydroshikimate. 3-Dehydroshikimate + NADP+ <=> 3,5-Dehydroshikimate + NADPH + H+ (R12885, EC 1.1.1.25). Catalysed by shikimate dehydrogenase: aroE (LT988_10725).
